# Vesicle trafficking > regulation of membrane tethering and fusion > RAB-GTPase activities > H-class RAB GTPase

Organism: Cyanidioschyzon merolae
Source: MapMan bin assignment (Mercator4 X4, Ensembl Plants 39)

Genes assigned to this bin (1):
- CYME_CMQ122C (small GTP-binding protein of Rab family, Rab6)

Identifier: 22.9.1.8
Parent bin: Vesicle trafficking > regulation of membrane tethering and fusion > RAB-GTPase activities
